Protein neddylation in Blastocystis sp. ATCC 50177/Nand II

Class: Protein modification. Proteins placed by automatic annotation (unreviewed entries).

Other members. Genes: AV274_6066 (A0A196S5A1)
